Nucleotide metabolism > purines > extracellular ATP
Fragaria vesca, MapMan bin assignment (PLAZA 5.0)

Identifier: 6.1.6
Parent bin: Nucleotide metabolism > purines
Child terms with annotated genes: Nucleotide metabolism > purines > extracellular ATP > ATP exporter (ANT1) (1); Nucleotide metabolism > purines > extracellular ATP > apyrase (APY) (1); Nucleotide metabolism > purines > extracellular ATP > adenosine proton symporter (ENT3) (4); Nucleotide metabolism > purines > extracellular ATP > nucleoside hydrolase (NSH3) (2); Nucleotide metabolism > purines > extracellular ATP > adenine uptake transporter (AZG) (3)

Nucleotide metabolism > purines > extracellular ATP > ATP exporter (ANT1) (1):
- FvH4_2g31710

Nucleotide metabolism > purines > extracellular ATP > apyrase (APY) (1):
- FvH4_4g31330

Nucleotide metabolism > purines > extracellular ATP > adenosine proton symporter (ENT3) (4):
- FvH4_3g03740
- FvH4_3g03750
- FvH4_5g10501
- FvH4_6g44380

Nucleotide metabolism > purines > extracellular ATP > nucleoside hydrolase (NSH3) (2):
- FvH4_4g16830
- FvH4_4g16850

Nucleotide metabolism > purines > extracellular ATP > adenine uptake transporter (AZG) (3):
FvH4_5g07290, FvH4_7g02562, FvH4_7g25660
